Pentose phosphate pathway in Methylobacterium extorquens (strain ATCC 14718 / DSM 1338 / AM1)
Subsystem of Path2Models BMID000000140508, a genome-scale metabolic model of Methylobacterium extorquens (strain ATCC 14718 / DSM 1338 / AM1). It holds 28 reactions and 61 genes.
The model assigns no subsystems; reactions are grouped by the KEGG pathway of their KEGG reaction, so a group may be only a fragment of its pathway. Arrows are two-way because the pipeline did not curate directions.

- D-fructofuranose 1,6-bisphosphate(4-) <=> D-glyceraldehyde 3-phosphate + glycerone phosphate in the intracellular. D-fructose-1,6-bisphosphate D-glyceraldehyde-3-phosphate-lyase (glycerone-phosphate-forming) (EC 4.1.2.13), encoded by Mex_1p2370 or MetaCyc_GBY6_2237_MONOMER.
- pyruvate + D-glyceraldehyde 3-phosphate <=> 2-dehydro-3-deoxy-6-phosphonato-D-gluconate(3-) in the intracellular. 2-dehydro-3-deoxy-D-gluconate-6-phosphate D-glyceraldehyde-3-phosphate-lyase (EC 4.1.2.-, 4.1.2.14), encoded by Mex_1p1985 or MetaCyc_GBY6_1879_MONOMER.
- H2O + 2-dehydro-3-deoxy-6-phosphonato-D-gluconate(3-) <=> 6-phosphonatooxy-D-gluconate in the intracellular. 6-Phospho-D-gluconate hydro-lyase(2-dehydro-3-deoxy-6-phospho-D-gluconate-forming) (EC 4.2.1.12), encoded by Mex_1p1986 or MetaCyc_GBY6_1880_MONOMER.
- CO(2) + D-ribulose 5-phosphate(2-) + NADPH <=> 6-phosphonatooxy-D-gluconate + NADP(+) in the intracellular. 6-phospho-D-gluconate:NADP+ 2-oxidoreductase (decarboxylating) (EC 1.1.1.-, 1.1.1.44), encoded by Mex_1p5283 or MetaCyc_GBY6_1785_MONOMER or MetaCyc_GBY6_5010_MONOMER.
- H2O + 6-O-phosphono-D-glucono-1,5-lactone <=> H(+) + 6-phosphonatooxy-D-gluconate in the intracellular. 6-Phospho-D-glucono-1,5-lactone lactonohydrolase (EC 3.1.1.31), encoded by Mex_1p1866 or Mex_1p5284 or MetaCyc_GBY6_1788_MONOMER or MetaCyc_GBY6_5011_MONOMER.
- H(+) + 6-phosphonatooxy-D-gluconate + ADP <=> ATP + D-gluconate in the intracellular. ATP:D-Gluconate 6-phosphotransferase (EC 2.7.1.12), encoded by Mex_1p1867 or Mex_1p3694 or MetaCyc_GBY6_1789_MONOMER or MetaCyc_GBY6_3509_MONOMER.
- H2O + D-glucono-1,5-lactone <=> H(+) + D-gluconate in the intracellular. D-Glucono-1,5-lactone lactonohydrolase (EC 3.1.1.17), encoded by Mex_1p0437 or MetaCyc_GBY6_420_MONOMER.
- H(+) + 6-phospho-2-dehydro-D-gluconate(3-) + NADPH <=> 6-phosphonatooxy-D-gluconate + NADP(+) in the intracellular. 6-phospho-D-gluconate:NADP+ 2-oxidoreductase (EC 1.1.1.43), encoded by MetaCyc_GBY6_320_MONOMER.
- H(+) + 6-O-phosphono-D-glucono-1,5-lactone + NADPH <=> NADP(+) + beta-D-glucose 6-phosphate(2-) in the intracellular. D-glucose-6-phosphate:NADP+ 1-oxidoreductase (EC 1.1.1.49), encoded by Mex_1p0364 or Mex_1p1408 or Mex_1p1864 or Mex_1p2490 or MetaCyc_GBY6_345_MONOMER or MetaCyc_GBY6_1348_MONOMER or MetaCyc_GBY6_1786_MONOMER or MetaCyc_GBY6_2356_MONOMER.
- alpha-D-glucose 6-phosphate(2-) <=> beta-D-glucose 6-phosphate(2-) in the intracellular. alpha-D-Glucose 6-phosphate ketol-isomerase (EC 5.1.3.15, 5.3.1.9), encoded by Mex_1p1862 or Mex_1p4950.
- H(+) + D-glucono-1,5-lactone + NADPH <=> beta-D-glucose + NADP(+) in the intracellular. beta-D-Glucose:NADP+ 1-oxoreductase (EC 1.1.1.119, 1.1.1.47), encoded by MetaCyc_GBY6_4338_MONOMER.
- D-glyceraldehyde 3-phosphate + acetaldehyde <=> 2-deoxy-D-ribofuranose 5-phosphate(2-) in the intracellular. 2-deoxy-D-ribose-5-phosphate acetaldehyde-lyase (D-glyceraldehyde-3-phosphate-forming) (EC 4.1.2.4), encoded by Mex_1p3169 or MetaCyc_GBY6_3011_MONOMER.
- 2-deoxy-alpha-D-ribose 1-phosphate(2-) <=> 2-deoxy-D-ribofuranose 5-phosphate(2-) in the intracellular. 2-deoxy-D-ribose 1-phosphate 1,5-phosphomutase (EC 5.4.2.7), encoded by Mex_1p1808 or MetaCyc_GBY6_1731_MONOMER.
- sedoheptulose 7-phosphate(2-) + D-glyceraldehyde 3-phosphate <=> D-xylulose 5-phosphate(2-) + D-ribose 5-phosphate in the intracellular. Sedoheptulose-7-phosphate:D-glyceraldehyde-3-phosphate glycolaldehyde transferase (EC 2.2.1.1), encoded by Mex_1p1861 or Mex_1p2078 or Mex_1p2079 or Mex_1p4949 or MetaCyc_GBY6_1783_MONOMER or MetaCyc_GBY6_1962_MONOMER or MetaCyc_GBY6_1963_MONOMER or MetaCyc_GBY6_4677_MONOMER.
- H(+) + AMP + 5-phosphoribosyl diphosphate <=> ATP + D-ribose 5-phosphate in the intracellular. ATP:D-ribose-5-phosphate diphosphotransferase (EC 2.7.6.1), encoded by Mex_1p4249 or MetaCyc_GBY6_3996_MONOMER.
- alpha-D-ribose 1-phosphate(2-) <=> D-ribose 5-phosphate in the intracellular. D-Ribose 1,5-phosphomutase (EC 5.4.2.2, 5.4.2.7), encoded by Mex_1p1808 or Mex_1p3093 or Mex_1p4513 or MetaCyc_GBY6_1731_MONOMER.
- D-ribulose 5-phosphate(2-) <=> D-ribose 5-phosphate in the intracellular. D-ribose-5-phosphate aldose-ketose-isomerase (EC 5.3.1.20, 5.3.1.6), encoded by Mex_1p2299 or MetaCyc_GBY6_2167_MONOMER.
- D-xylulose 5-phosphate(2-) <=> D-ribulose 5-phosphate(2-) in the intracellular. D-Ribulose-5-phosphate 3-epimerase (EC 5.1.3.1), encoded by Mex_1p0768 or MetaCyc_GBY6_747_MONOMER.
- D-xylulose 5-phosphate(2-) + D-erythrose 4-phosphate(2-) <=> D-glyceraldehyde 3-phosphate + beta-D-fructofuranose 6-phosphate(2-) in the intracellular. D-Fructose 6-phosphate:D-glyceraldehyde-3-phosphate glycolaldehyde transferase (EC 2.2.1.1), encoded by Mex_1p1861 or Mex_1p2078 or Mex_1p2079 or Mex_1p4949 or MetaCyc_GBY6_1783_MONOMER or MetaCyc_GBY6_1962_MONOMER or MetaCyc_GBY6_1963_MONOMER or MetaCyc_GBY6_4677_MONOMER.
- D-erythrose 4-phosphate(2-) + beta-D-fructofuranose 6-phosphate(2-) <=> sedoheptulose 7-phosphate(2-) + D-glyceraldehyde 3-phosphate in the intracellular. sedoheptulose-7-phosphate:D-glyceraldehyde-3-phosphate glyceronetransferase (EC 2.2.1.2), encoded by Mex_1p1862 or Mex_1p4950 or MetaCyc_GBY6_1784_MONOMER or MetaCyc_GBY6_4678_MONOMER.
- H2O + acetyl phosphate(2-) + D-glyceraldehyde 3-phosphate <=> D-xylulose 5-phosphate(2-) + phosphate in the intracellular. D-Xylulose 5-phosphate D-glyceraldehyde-3-phosphate-lyase (adding phosphate; acetyl-phosphate-forming) (EC 4.1.2.22, 4.1.2.9), encoded by Mex_1p0387 or Mex_1p3806.
- H2O + D-fructofuranose 1,6-bisphosphate(4-) <=> beta-D-fructofuranose 6-phosphate(2-) + phosphate in the intracellular. D-Fructose-1,6-bisphosphate 1-phosphohydrolase (EC 3.1.3.11), encoded by Mex_1p0757 or Mex_1p1940 or MetaCyc_GBY6_735_MONOMER or MetaCyc_GBY6_1836_MONOMER.
- beta-D-fructofuranose 6-phosphate(2-) <=> alpha-D-glucose 6-phosphate(2-) in the intracellular. alpha-D-Glucose 6-phosphate ketol-isomerase (EC 5.3.1.9), encoded by Mex_1p1862 or Mex_1p4950.
- H(+) + D-fructofuranose 1,6-bisphosphate(4-) + ADP <=> ATP + beta-D-fructofuranose 6-phosphate(2-) in the intracellular. ATP:D-fructose-6-phosphate 1-phosphotransferase (EC 2.7.1.11), encoded by Mex_1p0757 or Mex_1p1940.
- H(+) + AMP + D-fructofuranose 1,6-bisphosphate(4-) <=> ADP + beta-D-fructofuranose 6-phosphate(2-) in the intracellular. ADP:D-fructose-6-phosphate 1-phosphotransferase (EC 2.7.1.146), encoded by Mex_1p0757 or Mex_1p1940.
- H(+) + 2-phospho-D-glycerate + ADP <=> D-glycerate + ATP in the intracellular. ATP:(R)-glycerate 2-phosphotransferase (EC 2.7.1.165, 2.7.1.31), encoded by Mex_1p2748 or MetaCyc_GBY6_2790_MONOMER.
- H(+) + 6-phospho-2-dehydro-D-gluconate(3-) + ADP <=> ATP + 2-dehydro-D-gluconate in the intracellular. ATP:2-dehydro-D-gluconate 6-phosphate (EC 2.7.1.13), no gene assigned.
- AH2 + D-glucono-1,5-lactone <=> D-glucopyranose + an oxidized electron acceptor in the intracellular. D-glucose:acceptor 1-oxidoreductase (EC 1.1.99.10, 1.1.99.35), encoded by MetaCyc_GBY6_4338_MONOMER.

Genes: Mex_1p2370, MetaCyc_GBY6_2237_MONOMER, Mex_1p0757, Mex_1p1940, MetaCyc_GBY6_735_MONOMER, MetaCyc_GBY6_1836_MONOMER, Mex_1p1862, Mex_1p4950, Mex_1p1985, MetaCyc_GBY6_1879_MONOMER, Mex_1p1808, MetaCyc_GBY6_1731_MONOMER, Mex_1p3169, MetaCyc_GBY6_3011_MONOMER, Mex_1p4249, MetaCyc_GBY6_3996_MONOMER, Mex_1p3093, Mex_1p4513, Mex_1p1861, Mex_1p2078, Mex_1p2079, Mex_1p4949, MetaCyc_GBY6_1783_MONOMER, MetaCyc_GBY6_1962_MONOMER, MetaCyc_GBY6_1963_MONOMER, MetaCyc_GBY6_4677_MONOMER, Mex_1p2299, MetaCyc_GBY6_2167_MONOMER, Mex_1p0768, MetaCyc_GBY6_747_MONOMER, Mex_1p5283, MetaCyc_GBY6_1785_MONOMER, MetaCyc_GBY6_5010_MONOMER, Mex_1p1866, Mex_1p5284, MetaCyc_GBY6_1788_MONOMER, MetaCyc_GBY6_5011_MONOMER, Mex_1p0364, Mex_1p1408, Mex_1p1864, Mex_1p2490, MetaCyc_GBY6_345_MONOMER, MetaCyc_GBY6_1348_MONOMER, MetaCyc_GBY6_1786_MONOMER, MetaCyc_GBY6_2356_MONOMER, Mex_1p1986, MetaCyc_GBY6_1880_MONOMER, Mex_1p1867, Mex_1p3694, MetaCyc_GBY6_1789_MONOMER, MetaCyc_GBY6_3509_MONOMER, Mex_1p0437, MetaCyc_GBY6_420_MONOMER, MetaCyc_GBY6_1784_MONOMER, MetaCyc_GBY6_4678_MONOMER, Mex_1p2748, MetaCyc_GBY6_2790_MONOMER, Mex_1p0387, Mex_1p3806, MetaCyc_GBY6_320_MONOMER, MetaCyc_GBY6_4338_MONOMER